Fatty acid beta-oxidation in Paenibacillus baekrokdamisoli

Class: Lipid metabolism. Proteins placed by automatic annotation (unreviewed entries).

Member: 3-hydroxyacyl-CoA dehydrogenase (EC 1.1.1.35). Genes: fadN (Back11_40870, A0A3G9IWS4)
  a (3S)-3-hydroxyacyl-CoA + NAD(+) = a 3-oxoacyl-CoA + NADH + H(+) [RHEA:22432]
